Gluconeogenesis in Corynebacterium pseudotuberculosis C231

Class: Carbohydrate biosynthesis. Proteins placed by automatic annotation (unreviewed entries).

Member: phosphoenolpyruvate carboxykinase (GTP) (EC 4.1.1.32). Genes: pckG (CPC231_09810, D9QCW1)
  oxaloacetate + GTP = phosphoenolpyruvate + GDP + CO2 [RHEA:10388]
Member: fructose-bisphosphatase (EC 3.1.3.11). Genes: glpX (CPC231_03710, D9Q9J4)
  beta-D-fructose 1,6-bisphosphate + H2O = beta-D-fructose 6-phosphate + phosphate [RHEA:11064]
Member: glucose-6-phosphate isomerase (EC 5.3.1.9). Genes: pgi (CPC231_03215, D9Q995)
  alpha-D-glucose 6-phosphate = beta-D-fructose 6-phosphate [RHEA:11816]
Member: triose-phosphate isomerase (EC 5.3.1.1). Genes: tpiA (CPC231_05580, D9QAK3)
  D-glyceraldehyde 3-phosphate = dihydroxyacetone phosphate [RHEA:18585]
Member: pyruvate carboxylase (EC 6.4.1.1). Genes: CPC231_02405 (D9QEP1)
  hydrogencarbonate + pyruvate + ATP = oxaloacetate + ADP + phosphate + H(+) [RHEA:20844]
